Protein biosynthesis > ribosome biogenesis > large ribosomal subunit (LSU) > LSU proteome > component RPL27
Punica granatum, MapMan bin assignment (PLAZA 5.0)

Identifier: 17.1.2.1.27
Parent bin: Protein biosynthesis > ribosome biogenesis > large ribosomal subunit (LSU) > LSU proteome

Genes assigned to this bin (2):
- PGR044G2409
- PGR142G4251
